Lipoic acid metabolism - Melitaea cinxia (Glanville fritillary)
KEGG pathway mcix00785
Organism: Melitaea cinxia (Glanville fritillary) (Eukaryotes > Animals > Insects > Lepidoptera)
Genes are placed on KEGG's reference pathway by orthology. The organism may not use every step.
Class: Metabolism > Metabolism of cofactors and vitamins

Pyruvate oxidation, pyruvate => acetyl-CoA (module M00307, complete in this genome)
(1) Pyruvate + Thiamin diphosphate => 2-(alpha-Hydroxyethyl)thiamine diphosphate. Pyruvate + Thiamin diphosphate <=> 2-(alpha-Hydroxyethyl)thiamine diphosphate + CO2 (R00014, EC 1.2.4.1). Catalysed by pyruvate dehydrogenase E1 component subunit alpha: L(b002) (123662965); pyruvate dehydrogenase E1 component subunit beta: Pdhb (123657560).
(2) 2-(alpha-Hydroxyethyl)thiamine diphosphate + Enzyme N6-(lipoyl)lysine <=> [Dihydrolipoyllysine-residue acetyltransferase] S-acetyldihydrolipoyllysine + Thiamin diphosphate (R03270, EC 1.2.4.1). Catalysed by pyruvate dehydrogenase E1 component subunit alpha: L(b002); pyruvate dehydrogenase E1 component subunit beta: Pdhb.
(3) [Dihydrolipoyllysine-residue acetyltransferase] S-acetyldihydrolipoyllysine => Acetyl-CoA + Enzyme N6-(dihydrolipoyl)lysine. Acetyl-CoA + Enzyme N6-(dihydrolipoyl)lysine <=> CoA + [Dihydrolipoyllysine-residue acetyltransferase] S-acetyldihydrolipoyllysine (R02569, EC 2.3.1.12). Catalysed by pyruvate dehydrogenase E2 component (dihydrolipoyllysine-residue acetyltransferase): muc (123660127).
Alternative to steps 1-3: Pyruvate => Acetyl-CoA. Pyruvate + CoA + NAD+ <=> Acetyl-CoA + CO2 + NADH + H+ (R00209, EC 1.2.1.104). Catalysed by pyruvate dehydrogenase E1 component subunit alpha: L(b002); pyruvate dehydrogenase E1 component subunit beta: Pdhb; dihydrolipoyl dehydrogenase: DLDH (123654288); pyruvate dehydrogenase E2 component (dihydrolipoyllysine-residue acetyltransferase): muc.
(4) Enzyme N6-(dihydrolipoyl)lysine <=> Enzyme N6-(lipoyl)lysine. Enzyme N6-(dihydrolipoyl)lysine + NAD+ <=> Enzyme N6-(lipoyl)lysine + NADH + H+ (R07618, EC 1.8.1.4). Catalysed by dihydrolipoyl dehydrogenase: DLDH.

Glycine cleavage system (module M00621, complete in this genome)
(1) Glycine + Lipoylprotein <=> [Protein]-S8-aminomethyldihydrolipoyllysine + CO2 (R03425, EC 1.4.4.2). Catalysed by glycine cleavage system P protein (glycine dehydrogenase): 123654552.
(2) [Protein]-S8-aminomethyldihydrolipoyllysine + Tetrahydrofolate <=> Dihydrolipoylprotein + 5,10-Methylenetetrahydrofolate + Ammonia (R04125, EC 2.1.2.10). Catalysed by glycine cleavage system T protein (aminomethyltransferase): 123663893.
(3) Dihydrolipoylprotein <=> Lipoylprotein. Dihydrolipoylprotein + NAD+ <=> Lipoylprotein + NADH + H+ (R03815, EC 1.8.1.4). Catalysed by dihydrolipoyl dehydrogenase: DLDH.
(4) From the substrate of step 2: Glycine + Tetrahydrofolate => Ammonia + 5,10-Methylenetetrahydrofolate. Glycine + Tetrahydrofolate + NAD+ <=> 5,10-Methylenetetrahydrofolate + Ammonia + CO2 + NADH + H+ (R01221, EC 1.4.1.27). Catalysed by glycine cleavage system P protein (glycine dehydrogenase): 123654552; dihydrolipoyl dehydrogenase: DLDH; glycine cleavage system T protein (aminomethyltransferase): 123663893; glycine cleavage system H protein: 123659755, 123668674.

Lipoic acid biosynthesis, animals and bacteria, octanoyl-ACP => dihydrolipoyl-H => dihydrolipoyl-E2 (module M00883, complete in this genome)
(1) Octanoyl-[acp] => [Glycine cleavage system H]-N6-octanoyl-L-lysine. Octanoyl-[acp] + Glycine cleavage system H <=> [Glycine cleavage system H]-N6-octanoyl-L-lysine + Acyl-carrier protein (R12428, EC 2.3.1.181). Catalysed by lipoyl(octanoyl) transferase 2: Lipt2 (123660679).
(2) [Glycine cleavage system H]-N6-octanoyl-L-lysine => Dihydrolipoylprotein. [Glycine cleavage system H]-N6-octanoyl-L-lysine + [Fe-S] cluster scaffold protein carrying a [4Fe-4S]2+ cluster + 2 S-Adenosyl-L-methionine + 2 Reduced [2Fe-2S] ferredoxin + 8 H+ <=> Dihydrolipoylprotein + [Fe-S] cluster scaffold protein + 2 Hydrogen sulfide + 4 Fe2+ + 2 L-Methionine + 2 5'-Deoxyadenosine + 2 Oxidized [2Fe-2S] ferredoxin (R12424, EC 2.8.1.8). Catalysed by lipoyl synthase: Las (123670003).
(3) Dihydrolipoylprotein => Enzyme N6-(dihydrolipoyl)lysine. Dihydrolipoylprotein + Lipoyl-carrier protein E2 <=> Glycine cleavage system H + Enzyme N6-(dihydrolipoyl)lysine (R12432, EC 2.3.1.204). Catalysed by lipoyltransferase 1: Lipt1 (123657517).

Lipoic acid biosynthesis, plants and bacteria, octanoyl-ACP => dihydrolipoyl-E2/H (module M00881, partly present)
(1) Octanoyl-[acp] => [Lipoyl-carrier protein E2]-N6-octanoyl-L-lysine. Octanoyl-[acp] + Lipoyl-carrier protein E2 <=> [Lipoyl-carrier protein E2]-N6-octanoyl-L-lysine + Acyl-carrier protein (R12427, EC 2.3.1.181). Catalysed by lipoyltransferase 1: Lipt1.
(2) [Lipoyl-carrier protein E2]-N6-octanoyl-L-lysine => Enzyme N6-(dihydrolipoyl)lysine. [Lipoyl-carrier protein E2]-N6-octanoyl-L-lysine + [Fe-S] cluster scaffold protein carrying a [4Fe-4S]2+ cluster + 2 S-Adenosyl-L-methionine + 2 Reduced [2Fe-2S] ferredoxin + 8 H+ <=> Enzyme N6-(dihydrolipoyl)lysine + [Fe-S] cluster scaffold protein + 2 Hydrogen sulfide + 4 Fe2+ + 2 L-Methionine + 2 5'-Deoxyadenosine + 2 Oxidized [2Fe-2S] ferredoxin (R12423, EC 2.8.1.8). Catalysed by lipoyl synthase: Las.
(3) From the substrate of step 1: Octanoyl-[acp] => [Glycine cleavage system H]-N6-octanoyl-L-lysine. Reaction R12428 (Lipt2), as in step 1 of module M00883.
(4) [Glycine cleavage system H]-N6-octanoyl-L-lysine => Dihydrolipoylprotein. Reaction R12424 (Las), as in step 2 of module M00883.

Further reactions
Links Enzyme N6-(dihydrolipoyl)lysine + 2-Methylpropanoyl-CoA and [Dihydrolipoyllysine-residue (2-methylpropanoyl)transferase] S-(2-methylpropanoyl)dihydrolipoyllysine. 2-Methylpropanoyl-CoA + Enzyme N6-(dihydrolipoyl)lysine <=> CoA + [Dihydrolipoyllysine-residue (2-methylpropanoyl)transferase] S-(2-methylpropanoyl)dihydrolipoyllysine (R02662, EC 2.3.1.168). Catalysed by 2-oxoisovalerate dehydrogenase E2 component (dihydrolipoyl transacylase): Dbct (123654641).
Links Enzyme N6-(dihydrolipoyl)lysine + (S)-2-Methylbutanoyl-CoA and [Dihydrolipoyllysine-residue (2-methylpropanoyl)transferase] S-(2-methylbutanoyl)dihydrolipoyllysine. (S)-2-Methylbutanoyl-CoA + Enzyme N6-(dihydrolipoyl)lysine <=> CoA + [Dihydrolipoyllysine-residue (2-methylpropanoyl)transferase] S-(2-methylbutanoyl)dihydrolipoyllysine (R03174, EC 2.3.1.168). Catalysed by 2-oxoisovalerate dehydrogenase E2 component (dihydrolipoyl transacylase): Dbct.
Links Enzyme N6-(dihydrolipoyl)lysine + 3-Methylbutanoyl-CoA and [Dihydrolipoyllysine-residue (2-methylpropanoyl)transferase] S-(3-methylbutanoyl)dihydrolipoyllysine. 3-Methylbutanoyl-CoA + Enzyme N6-(dihydrolipoyl)lysine <=> CoA + [Dihydrolipoyllysine-residue (2-methylpropanoyl)transferase] S-(3-methylbutanoyl)dihydrolipoyllysine (R04097, EC 2.3.1.168). Catalysed by 2-oxoisovalerate dehydrogenase E2 component (dihydrolipoyl transacylase): Dbct.
2-Oxoglutarate + Thiamin diphosphate => 3-Carboxy-1-hydroxypropyl-ThPP. 2-Oxoglutarate + Thiamin diphosphate <=> 3-Carboxy-1-hydroxypropyl-ThPP + CO2 (R00621, EC 1.2.4.2). Catalysed by 2-oxoglutarate dehydrogenase E1 component: Nc73EF (123654370), 123655231.
3-Carboxy-1-hydroxypropyl-ThPP + Enzyme N6-(lipoyl)lysine <=> [Dihydrolipoyllysine-residue succinyltransferase] S-succinyldihydrolipoyllysine + Thiamin diphosphate (R03316, EC 1.2.4.2). Catalysed by 2-oxoglutarate dehydrogenase E1 component: Nc73EF, 123655231.
Links Thiamin diphosphate + 3-Methyl-2-oxobutanoic acid and 2-Methyl-1-hydroxypropyl-ThPP. 3-Methyl-2-oxobutanoic acid + Thiamin diphosphate <=> 2-Methyl-1-hydroxypropyl-ThPP + CO2 (R07599, EC 1.2.4.4). Catalysed by 2-oxoisovalerate dehydrogenase E1 component subunit alpha: BckdhA (123658318); 2-oxoisovalerate dehydrogenase E1 component subunit beta: BckdhB (123655037).
Links 2-Methyl-1-hydroxypropyl-ThPP + Enzyme N6-(lipoyl)lysine and Thiamin diphosphate + [Dihydrolipoyllysine-residue (2-methylpropanoyl)transferase] S-(2-methylpropanoyl)dihydrolipoyllysine. 2-Methyl-1-hydroxypropyl-ThPP + Enzyme N6-(lipoyl)lysine <=> [Dihydrolipoyllysine-residue (2-methylpropanoyl)transferase] S-(2-methylpropanoyl)dihydrolipoyllysine + Thiamin diphosphate (R07600, EC 1.2.4.4). Catalysed by 2-oxoisovalerate dehydrogenase E1 component subunit alpha: BckdhA; 2-oxoisovalerate dehydrogenase E1 component subunit beta: BckdhB.
Links Thiamin diphosphate + 4-Methyl-2-oxopentanoate and 3-Methyl-1-hydroxybutyl-ThPP. 4-Methyl-2-oxopentanoate + Thiamin diphosphate <=> 3-Methyl-1-hydroxybutyl-ThPP + CO2 (R07601, EC 1.2.4.4). Catalysed by 2-oxoisovalerate dehydrogenase E1 component subunit alpha: BckdhA; 2-oxoisovalerate dehydrogenase E1 component subunit beta: BckdhB.
Links 3-Methyl-1-hydroxybutyl-ThPP + Enzyme N6-(lipoyl)lysine and Thiamin diphosphate + [Dihydrolipoyllysine-residue (2-methylpropanoyl)transferase] S-(3-methylbutanoyl)dihydrolipoyllysine. 3-Methyl-1-hydroxybutyl-ThPP + Enzyme N6-(lipoyl)lysine <=> [Dihydrolipoyllysine-residue (2-methylpropanoyl)transferase] S-(3-methylbutanoyl)dihydrolipoyllysine + Thiamin diphosphate (R07602, EC 1.2.4.4). Catalysed by 2-oxoisovalerate dehydrogenase E1 component subunit alpha: BckdhA; 2-oxoisovalerate dehydrogenase E1 component subunit beta: BckdhB.
Links Thiamin diphosphate + (S)-3-Methyl-2-oxopentanoic acid and 2-Methyl-1-hydroxybutyl-ThPP. (S)-3-Methyl-2-oxopentanoic acid + Thiamin diphosphate <=> 2-Methyl-1-hydroxybutyl-ThPP + CO2 (R07603, EC 1.2.4.4). Catalysed by 2-oxoisovalerate dehydrogenase E1 component subunit alpha: BckdhA; 2-oxoisovalerate dehydrogenase E1 component subunit beta: BckdhB.
Links 2-Methyl-1-hydroxybutyl-ThPP + Enzyme N6-(lipoyl)lysine and Thiamin diphosphate + [Dihydrolipoyllysine-residue (2-methylpropanoyl)transferase] S-(2-methylbutanoyl)dihydrolipoyllysine. 2-Methyl-1-hydroxybutyl-ThPP + Enzyme N6-(lipoyl)lysine <=> [Dihydrolipoyllysine-residue (2-methylpropanoyl)transferase] S-(2-methylbutanoyl)dihydrolipoyllysine + Thiamin diphosphate (R07604, EC 1.2.4.4). Catalysed by 2-oxoisovalerate dehydrogenase E1 component subunit alpha: BckdhA; 2-oxoisovalerate dehydrogenase E1 component subunit beta: BckdhB.
Thiamin diphosphate + 2-Oxoadipate => 4-Carboxy-1-hydroxybutyryl-ThPP. 2-Oxoadipate + Thiamin diphosphate <=> 4-Carboxy-1-hydroxybutyryl-ThPP + CO2 (R13166, EC 1.2.4.-). Catalysed by 2-oxoadipate dehydrogenase E1 component: 123657781.
4-Carboxy-1-hydroxybutyryl-ThPP + Enzyme N6-(lipoyl)lysine <=> [Dihydrolipoyllysine-residue succinyltransferase] S-glutaryldihydrolipoyllysine + Thiamin diphosphate (R13167, EC 1.2.4.-). Catalysed by 2-oxoadipate dehydrogenase E1 component: 123657781.
[Dihydrolipoyllysine-residue succinyltransferase] S-glutaryldihydrolipoyllysine => Enzyme N6-(dihydrolipoyl)lysine + Glutaryl-CoA. Glutaryl-CoA + Enzyme N6-(dihydrolipoyl)lysine <=> CoA + [Dihydrolipoyllysine-residue succinyltransferase] S-glutaryldihydrolipoyllysine (R02571, EC 2.3.1.61). Catalysed by 2-oxoglutarate dehydrogenase E2 component (dihydrolipoamide succinyltransferase): 123667169.
[Dihydrolipoyllysine-residue succinyltransferase] S-succinyldihydrolipoyllysine => Succinyl-CoA + Enzyme N6-(dihydrolipoyl)lysine. Succinyl-CoA + Enzyme N6-(dihydrolipoyl)lysine <=> CoA + [Dihydrolipoyllysine-residue succinyltransferase] S-succinyldihydrolipoyllysine (R02570, EC 2.3.1.61). Catalysed by 2-oxoglutarate dehydrogenase E2 component (dihydrolipoamide succinyltransferase): 123667169.
Lipoyl-AMP => Enzyme N6-(lipoyl)lysine. Lipoyl-AMP + Lipoyl-carrier protein E2 <=> Enzyme N6-(lipoyl)lysine + AMP (R12450). Catalysed by lipoyltransferase 1: Lipt1.

Modules complete in this genome
Glycine cleavage system (M00621)
Pyruvate oxidation, pyruvate => acetyl-CoA (M00307)
Lipoic acid biosynthesis, eukaryotes, octanoyl-ACP => dihydrolipoyl-H (M00882)
Lipoic acid biosynthesis, animals and bacteria, octanoyl-ACP => dihydrolipoyl-H => dihydrolipoyl-E2 (M00883)
